Organism: Massilia aurea. Proteins placed by automatic annotation (unreviewed entries).

Member: cysteine desulfurase (EC 2.8.1.7). Genes: iscS (NM04_11650, A0A422QKT5), iscS (HD842_002857, A0A7X0CF83)
  (sulfur carrier)-H + L-cysteine = (sulfur carrier)-SH + L-alanine [RHEA:43892]

Pathway: iron-sulfur cluster biosynthesis (cofactor biosynthesis) in Massilia aurea.
